# autosomal recessive distal hereditary motor neuronopathy 9

Organism: Mus musculus
Source: Rat Genome Database disease ontology annotations
Evidence codes: ISO sequence orthology

An autosomal recessive distal hereditary motor neuronopathy characterized by juvenile onset of distal muscle weakness and atrophy, resulting in gait difficulties and that has material basis in homozygous or compound heterozygous mutation in the COQ7 gene on chromosome 16p12.

Genes annotated directly (1):
- Coq7 (demethyl-Q 7): ISO from OMIM; ISO from ClinVar PMID:25741868

Identifier: DOID:0081428
Synonyms: distal hereditary motor neuropathy, autosomal recessive 9; HMNR9
Parent terms: is a autosomal recessive distal hereditary motor neuronopathy
